MapMan bin: 8 > 2 > 2 > 4
Species: Solanum tuberosum
Database: MapMan bin assignment (Mercator4 v7, UniTato)
Identifier: 8.2.2.4
Parent bin: Secondary metabolism > phenolics biosynthesis > flavonoid biosynthesis
Child terms with annotated genes: 8 > 2 > 2 > 4 > 1 (2)

8 > 2 > 2 > 4 > 1 (2):
Soltu.DM.03G021450, Soltu.DM.06G028410
